# Timm8b
Organism: Rattus norvegicus (translated from human by orthology)
Evidence: text mining, prediction, high-throughput screens or automatic expansion of pathway diagrams; not curated as such by hand
Identifier: P62078
Protein name: Mitochondrial import inner membrane translocase subunit Tim8 B

Text-mined or predicted regulation:
1. Transcription factors without a cited paper, each regulates transcription of Timm8b: Nr2c2 [ReMap, DoRothEA confidence D]